A KEGG organism pathway
Organism: Idiomarina sp. X4 (Prokaryotes > Bacteria > other Gammaproteobacteria > Idiomarina)
Projected from a reference pathway through KEGG orthologs, so not all of it need apply to this organism.

## Reaction sequence 1
(1) L-Glutamate => L-Glutamyl 5-phosphate. ATP + L-Glutamate <=> ADP + L-Glutamyl 5-phosphate (R00239, EC 2.7.2.11). Catalysed by glutamate 5-kinase: proB (CWC33_08605).
(2) L-Glutamyl 5-phosphate => L-Glutamate 5-semialdehyde. L-Glutamate 5-semialdehyde + Orthophosphate + NADP+ <=> L-Glutamyl 5-phosphate + NADPH + H+ (R03313, EC 1.2.1.41). Catalysed by glutamate-5-semialdehyde dehydrogenase: CWC33_08600.
(3) L-Glutamate 5-semialdehyde <=> (S)-1-Pyrroline-5-carboxylate. L-Glutamate 5-semialdehyde <=> (S)-1-Pyrroline-5-carboxylate + H2O (R03314). Non-enzymatic.
(4) (S)-1-Pyrroline-5-carboxylate <=> L-Proline. L-Proline + NADP+ <=> (S)-1-Pyrroline-5-carboxylate + NADPH + H+ (R01251, EC 1.5.1.2). Catalysed by pyrroline-5-carboxylate reductase: CWC33_08655.

## Reaction sequence 2
(1) L-Proline => (S)-1-Pyrroline-5-carboxylate. L-Proline + Quinone <=> (S)-1-Pyrroline-5-carboxylate + Hydroquinone (R01253, EC 1.5.5.2). Catalysed by RHH-type transcriptional regulator, proline utilization regulon repressor / proline dehydrogenase / delta 1-pyrroline-5-carboxylate dehydrogenase: CWC33_08720.
(2) (S)-1-Pyrroline-5-carboxylate <=> L-Glutamate 5-semialdehyde. L-Glutamate 5-semialdehyde <=> (S)-1-Pyrroline-5-carboxylate + H2O (R03314). Non-enzymatic.
(3) L-Glutamate 5-semialdehyde => L-Glutamate. L-Glutamate 5-semialdehyde + NADP+ + H2O <=> L-Glutamate + NADPH + H+ (R13148, EC 1.2.1.88). Catalysed by RHH-type transcriptional regulator, proline utilization regulon repressor / proline dehydrogenase / delta 1-pyrroline-5-carboxylate dehydrogenase: CWC33_08720.

## Reaction sequence 3 (genes listed for only part of it)
(1) L-Arginine => N2-Succinyl-L-arginine. Succinyl-CoA + L-Arginine <=> CoA + N2-Succinyl-L-arginine (R00832, EC 2.3.1.109). Catalysed by arginine N-succinyltransferase: astA (CWC33_07105).
(2) N2-Succinyl-L-arginine => N2-Succinyl-L-ornithine. N2-Succinyl-L-arginine + 2 H2O <=> N2-Succinyl-L-ornithine + CO2 + 2 Ammonia (R04189, EC 3.5.3.23). Catalysed by succinylarginine dihydrolase: astB (CWC33_01320).
(3) N2-Succinyl-L-ornithine => N-Succinyl-L-glutamate 5-semialdehyde. Reaction R04217. No gene is listed for this step.
(4) N-Succinyl-L-glutamate 5-semialdehyde => N-Succinyl-L-glutamate. N-Succinyl-L-glutamate 5-semialdehyde + NAD+ + H2O <=> N-Succinyl-L-glutamate + NADH + H+ (R05049, EC 1.2.1.71). Catalysed by succinylglutamic semialdehyde dehydrogenase: astD (CWC33_07110).
(5) N-Succinyl-L-glutamate => L-Glutamate. N-Succinyl-L-glutamate + H2O <=> L-Glutamate + Succinate (R00411, EC 3.5.1.96). Catalysed by succinylglutamate desuccinylase: astE (CWC33_10160).

## Reaction sequence 4 (genes listed for only part of it)
(1) L-Arginine => Agmatine. L-Arginine <=> Agmatine + CO2 (R00566, EC 4.1.1.19). Catalysed by arginine decarboxylase: CWC33_02350.
(2) Agmatine => Putrescine. Agmatine + H2O <=> Putrescine + Urea (R01157, EC 3.5.3.11). Catalysed by agmatinase: speB (CWC33_02345).
(3) New starting compound: S-Adenosyl-L-methionine => S-Adenosylmethioninamine. Reaction R00178. No gene is listed for this step.
(4) S-Adenosylmethioninamine + Putrescine => Spermidine. Reaction R01920. No gene is listed for this step.

## Further reactions
- N4-Acetylaminobutanal => 4-Acetamidobutanoate. N4-Acetylaminobutanal + NAD+ + H2O <=> 4-Acetamidobutanoate + NADH + H+ (R05050, EC 1.2.1.3). Catalysed by aldehyde dehydrogenase (NAD+): CWC33_08565.
- (S)-1-Pyrroline-5-carboxylate <=> L-Proline. L-Proline + NAD+ <=> (S)-1-Pyrroline-5-carboxylate + NADH + H+ (R01248, EC 1.5.1.2). Catalysed by pyrroline-5-carboxylate reductase: CWC33_08655.
- Agmatine => N-Carbamoylputrescine. Agmatine + H2O <=> N-Carbamoylputrescine + Ammonia (R01416, EC 3.5.3.12). Catalysed by agmatine deiminase: CWC33_09835.
- 4-Aminobutyraldehyde => 4-Aminobutanoate. 4-Aminobutyraldehyde + NADP+ + H2O <=> 4-Aminobutanoate + NADPH + H+ (R01986, EC 1.2.1.3). Catalysed by aldehyde dehydrogenase (NAD+): CWC33_08565.
- 4-Aminobutyraldehyde => 4-Aminobutanoate. 4-Aminobutyraldehyde + NAD+ + H2O <=> 4-Aminobutanoate + NADH + H+ (R02549, EC 1.2.1.3). Catalysed by aldehyde dehydrogenase (NAD+): CWC33_08565.
- Carboxyspermidine => Spermidine. Carboxyspermidine <=> Spermidine + CO2 (R09081, EC 4.1.1.96). Catalysed by carboxynorspermidine decarboxylase: nspC (CWC33_08530).
- N1-[(S)-3-amino-3-carboxypropyl]agmatine => N1-(3-Aminopropyl)agmatine. N1-[(S)-3-amino-3-carboxypropyl]agmatine <=> N1-(3-Aminopropyl)agmatine + CO2 (R13284, EC 4.1.1.127). Catalysed by carboxyaminopropylagmatine decarboxylase: nspC.
- L-Glutamate 5-semialdehyde => L-Glutamate. L-Glutamate 5-semialdehyde + NAD+ + H2O <=> L-Glutamate + NADH + H+ (R00245, EC 1.2.1.88). Catalysed by RHH-type transcriptional regulator, proline utilization regulon repressor / proline dehydrogenase / delta 1-pyrroline-5-carboxylate dehydrogenase: CWC33_08720.
- (S)-1-Pyrroline-5-carboxylate => L-Glutamate. (S)-1-Pyrroline-5-carboxylate + NAD+ + 2 H2O <=> L-Glutamate + NADH + H+ (R00707, EC 1.2.1.88). Catalysed by RHH-type transcriptional regulator, proline utilization regulon repressor / proline dehydrogenase / delta 1-pyrroline-5-carboxylate dehydrogenase: CWC33_08720.
- L-1-Pyrroline-3-hydroxy-5-carboxylate => Hydroxyproline. Hydroxyproline + NAD+ <=> L-1-Pyrroline-3-hydroxy-5-carboxylate + NADH + H+ (R03291, EC 1.5.1.2). Catalysed by pyrroline-5-carboxylate reductase: CWC33_08655.
- L-1-Pyrroline-3-hydroxy-5-carboxylate => Hydroxyproline. Hydroxyproline + NADP+ <=> L-1-Pyrroline-3-hydroxy-5-carboxylate + NADPH + H+ (R03293, EC 1.5.1.2). Catalysed by pyrroline-5-carboxylate reductase: CWC33_08655.
- L-4-Hydroxyglutamate semialdehyde => L-erythro-4-Hydroxyglutamate. L-erythro-4-Hydroxyglutamate + NADH + H+ <=> L-4-Hydroxyglutamate semialdehyde + NAD+ + H2O (R05051, EC 1.2.1.88). Catalysed by RHH-type transcriptional regulator, proline utilization regulon repressor / proline dehydrogenase / delta 1-pyrroline-5-carboxylate dehydrogenase: CWC33_08720.
- L-erythro-4-Hydroxyglutamate => (4R)-4-Hydroxy-2-oxoglutarate. L-erythro-4-Hydroxyglutamate + 2-Oxoglutarate <=> (4R)-4-Hydroxy-2-oxoglutarate + L-Glutamate (R05052, EC 2.6.1.1). Catalysed by aspartate aminotransferase: CWC33_09595.
- L-1-Pyrroline-3-hydroxy-5-carboxylate => L-erythro-4-Hydroxyglutamate. L-1-Pyrroline-3-hydroxy-5-carboxylate + NAD+ + 2 H2O <=> L-erythro-4-Hydroxyglutamate + NADH + H+ (R04444, EC 1.2.1.88). Catalysed by RHH-type transcriptional regulator, proline utilization regulon repressor / proline dehydrogenase / delta 1-pyrroline-5-carboxylate dehydrogenase: CWC33_08720.
- L-1-Pyrroline-3-hydroxy-5-carboxylate => L-erythro-4-Hydroxyglutamate. L-1-Pyrroline-3-hydroxy-5-carboxylate + NADP+ + 2 H2O <=> L-erythro-4-Hydroxyglutamate + NADPH + H+ (R04445, EC 1.2.1.88). Catalysed by RHH-type transcriptional regulator, proline utilization regulon repressor / proline dehydrogenase / delta 1-pyrroline-5-carboxylate dehydrogenase: CWC33_08720.
- Carboxynorspermidine => Norspermidine. Carboxynorspermidine <=> Norspermidine + CO2 (R09082, EC 4.1.1.96). Catalysed by carboxynorspermidine decarboxylase: nspC.

Name of this pathway: Arginine and proline metabolism - Idiomarina sp. X4
KEGG pathway idi00330
Class: Metabolism > Amino acid metabolism

## Modules complete in this genome
- Proline biosynthesis, glutamate => proline (M00015)
- Proline degradation, proline => glutamate (M00970)
